Organism: Marinobacter nauticus. Proteins placed by automatic annotation (unreviewed entries).

Member: pyrroloquinoline-quinone synthase (EC 1.3.3.11). Genes: pqqC (BEE62_03320, A0A1M2UV79)
  6-(2-amino-2-carboxyethyl)-7,8-dioxo-1,2,3,4,7,8-hexahydroquinoline-2,4-dicarboxylate + 3 O2 = pyrroloquinoline quinone + 2 H2O2 + 2 H2O + H(+) [RHEA:10692]
Member: PqqA peptide cyclase (EC 1.21.98.4). Genes: pqqE (BEE62_03330, A0A1M2UVB0)
  [PQQ precursor protein] + S-adenosyl-L-methionine = E-Y cross-linked-[PQQ precursor protein] + 5'-deoxyadenosine + L-methionine + H(+) [RHEA:56836]
Other members. Genes: pqqB (BEE62_03315, A0A1M2UV33), pqqD (BEE62_03325, A0A1M2UV38), pqqA (BEE62_03310, A0A1M2UV44)

Pathway: pyrroloquinoline quinone biosynthesis (cofactor biosynthesis) in Marinobacter nauticus.
